Organism: Arenimonas composti TR7-09 = DSM 18010. Proteins placed by automatic annotation (unreviewed entries).

Member: glycine hydroxymethyltransferase (EC 2.1.2.1). Genes: glyA (P873_03325, A0A091BHI0)
  (6R)-5,10-methylene-5,6,7,8-tetrahydrofolate + glycine + H2O = (6S)-5,6,7,8-tetrahydrofolate + L-serine [RHEA:15481]
Member: methylenetetrahydrofolate reductase (NADH) (EC 1.5.1.54); methylenetetrahydrofolate reductase [NAD(P)H] (EC 1.5.1.20). Genes: P873_11125 (A0A091B9I0)
  (6S)-5-methyl-5,6,7,8-tetrahydrofolate + NAD(+) = (6R)-5,10-methylene-5,6,7,8-tetrahydrofolate + NADH + H(+) [RHEA:19821]
Member: methenyltetrahydrofolate cyclohydrolase (EC 3.5.4.9); methylenetetrahydrofolate dehydrogenase (NADP(+)) (EC 1.5.1.5). Genes: folD (P873_01990, A0A091B132)
  (6R)-5,10-methenyltetrahydrofolate + H2O = (6R)-10-formyltetrahydrofolate + H(+) [RHEA:23700]
  (6R)-5,10-methylene-5,6,7,8-tetrahydrofolate + NADP(+) = (6R)-5,10-methenyltetrahydrofolate + NADPH [RHEA:22812]

Pathway: tetrahydrofolate interconversion (one-carbon metabolism) in Arenimonas composti TR7-09 = DSM 18010.
